Organism: Sphingomonas changnyeongensis. Proteins placed by automatic annotation (unreviewed entries).

Member: dTDP-4-dehydrorhamnose 3,5-epimerase (EC 5.1.3.13). Genes: rfbC (GVO57_01780, A0A7Z2NUR6)
  dTDP-4-dehydro-6-deoxy-alpha-D-glucose = dTDP-4-dehydro-beta-L-rhamnose [RHEA:16969]
Member: dTDP-4-dehydrorhamnose reductase (EC 1.1.1.133). Genes: rfbD (GVO57_01790, A0A7Z2NUP9)
  dTDP-beta-L-rhamnose + NADP(+) = dTDP-4-dehydro-beta-L-rhamnose + NADPH + H(+) [RHEA:21796]

Pathway: dTDP-L-rhamnose biosynthesis (carbohydrate biosynthesis) in Sphingomonas changnyeongensis.
